Organism: Digitaria exilis
Source: MapMan bin assignment (PLAZA 5.0)

Glutamine synthetase activities (8):
Dexi1A01G0026670, Dexi1B01G0025480, Dexi7A01G0021660, Dexi7B01G0022340, Dexi9A01G0011370, Dexi9A01G0042550, Dexi9B01G0010910, Dexi9B01G0041660

Glutamate synthase activities (5):
Dexi2A01G0035690, Dexi2B01G0034420, Dexi3A01G0016910, Dexi3B01G0017320, Dexi5B01G0023770

MapMan bin: Nutrient uptake > nitrogen assimilation > ammonium assimilation
Identifier: 25.1.4
Parent bin: Nutrient uptake > nitrogen assimilation
Child terms with annotated genes: Nutrient uptake > nitrogen assimilation > ammonium assimilation > glutamine synthetase activities (8); Nutrient uptake > nitrogen assimilation > ammonium assimilation > glutamate synthase activities (5)
